A KEGG organism pathway
Organism: Nocardioides sp. JS614 (Prokaryotes > Bacteria > Actinomycetota > Nocardioides)
Projected from a reference pathway through KEGG orthologs, so not all of it need apply to this organism.

## Reaction sequence 1 (genes listed for only part of it)
(1) GTP => Formamidopyrimidine nucleoside triphosphate. GTP + H2O <=> Formamidopyrimidine nucleoside triphosphate (R00428, EC 3.5.4.16). Catalysed by GTP cyclohydrolase IA: Noca_0445, Noca_3354, Noca_4850.
(2) Formamidopyrimidine nucleoside triphosphate => 2,5-Diaminopyrimidine nucleoside triphosphate. Formamidopyrimidine nucleoside triphosphate + H2O <=> 2,5-Diaminopyrimidine nucleoside triphosphate + Formate (R05046, EC 3.5.4.16). Catalysed by GTP cyclohydrolase IA: Noca_0445, Noca_3354, Noca_4850.
(3) 2,5-Diaminopyrimidine nucleoside triphosphate <=> 2,5-Diamino-6-(5'-triphosphoryl-3',4'-trihydroxy-2'-oxopentyl)-amino-4-oxopyrimidine (R05048, EC 3.5.4.16). Catalysed by GTP cyclohydrolase IA: Noca_0445, Noca_3354, Noca_4850.
(4) 2,5-Diamino-6-(5'-triphosphoryl-3',4'-trihydroxy-2'-oxopentyl)-amino-4-oxopyrimidine => 7,8-Dihydroneopterin 3'-triphosphate. 7,8-Dihydroneopterin 3'-triphosphate + H2O <=> 2,5-Diamino-6-(5'-triphosphoryl-3',4'-trihydroxy-2'-oxopentyl)-amino-4-oxopyrimidine (R04639, EC 3.5.4.16). Catalysed by GTP cyclohydrolase IA: Noca_0445, Noca_3354, Noca_4850.
(5) 7,8-Dihydroneopterin 3'-triphosphate => Dihydroneopterin phosphate. Reaction R04638. No gene is listed for this step.
(6) Dihydroneopterin phosphate => 7,8-Dihydroneopterin. Reaction R04621. No gene is listed for this step.
- Alternative to steps 5-6: 7,8-Dihydroneopterin 3'-triphosphate => 7,8-Dihydroneopterin. 7,8-Dihydroneopterin 3'-triphosphate + 3 H2O <=> 7,8-Dihydroneopterin + 3 Orthophosphate (R04620, EC 3.1.3.1). Catalysed by alkaline phosphatase D: Noca_3819.
(7) 7,8-Dihydroneopterin => 6-(Hydroxymethyl)-7,8-dihydropterin. 7,8-Dihydroneopterin <=> Glycolaldehyde + 6-(Hydroxymethyl)-7,8-dihydropterin (R03504, EC 4.1.2.25). Catalysed by 7,8-dihydroneopterin aldolase/epimerase/oxygenase: Noca_0447.
(8) 6-(Hydroxymethyl)-7,8-dihydropterin => 6-Hydroxymethyl-7,8-dihydropterin diphosphate. ATP + 6-(Hydroxymethyl)-7,8-dihydropterin <=> AMP + 6-Hydroxymethyl-7,8-dihydropterin diphosphate (R03503, EC 2.7.6.3). Catalysed by 2-amino-4-hydroxy-6-hydroxymethyldihydropteridine diphosphokinase: Noca_0448.
(9) From the product of step 7: 6-(Hydroxymethyl)-7,8-dihydropterin => Dihydropteroate. 6-(Hydroxymethyl)-7,8-dihydropterin + 4-Aminobenzoate <=> Dihydropteroate + H2O (R03066, EC 2.5.1.15). Catalysed by dihydropteroate synthase: Noca_0446, Noca_0638, Noca_4156.
(10) From the product of step 8: 6-Hydroxymethyl-7,8-dihydropterin diphosphate => Dihydropteroate. 6-Hydroxymethyl-7,8-dihydropterin diphosphate + 4-Aminobenzoate <=> Diphosphate + Dihydropteroate (R03067, EC 2.5.1.15). Catalysed by dihydropteroate synthase: Noca_0446, Noca_0638, Noca_4156.
(11) Dihydropteroate => Dihydrofolate. ATP + Dihydropteroate + L-Glutamate <=> ADP + Orthophosphate + Dihydrofolate (R02237, EC 6.3.2.12, 6.3.2.17). Catalysed by dihydrofolate synthase / folylpolyglutamate synthase: Noca_3470.
(12) Dihydrofolate <=> Tetrahydrofolate. Reaction R00936 or R00939. No gene is listed for this step.

## Reaction sequence 2 (genes listed for only part of it)
(1) GTP => Formamidopyrimidine nucleoside triphosphate. Reaction R00428 (Noca_0445, Noca_3354, Noca_4850), as in step 1 of reaction sequence 1.
(2) Formamidopyrimidine nucleoside triphosphate => 2,5-Diaminopyrimidine nucleoside triphosphate. Reaction R05046 (Noca_0445, Noca_3354, Noca_4850), as in step 2 of reaction sequence 1.
(3) 2,5-Diaminopyrimidine nucleoside triphosphate => 2,5-Diamino-6-(5'-triphosphoryl-3',4'-trihydroxy-2'-oxopentyl)-amino-4-oxopyrimidine. Reaction R05048 (Noca_0445, Noca_3354, Noca_4850), as in step 3 of reaction sequence 1.
(4) 2,5-Diamino-6-(5'-triphosphoryl-3',4'-trihydroxy-2'-oxopentyl)-amino-4-oxopyrimidine => 7,8-Dihydroneopterin 3'-triphosphate. Reaction R04639 (Noca_0445, Noca_3354, Noca_4850), as in step 4 of reaction sequence 1.
(5) 7,8-Dihydroneopterin 3'-triphosphate => 6-Carboxy-5,6,7,8-tetrahydropterin. 7,8-Dihydroneopterin 3'-triphosphate + H2O <=> 6-Carboxy-5,6,7,8-tetrahydropterin + Acetaldehyde + Triphosphate (R09959, EC 4.1.2.50). Catalysed by 6-pyruvoyltetrahydropterin/6-carboxytetrahydropterin synthase: Noca_1099.
(6) 6-Carboxy-5,6,7,8-tetrahydropterin => 7-Carboxy-7-carbaguanine. 6-Carboxy-5,6,7,8-tetrahydropterin <=> 7-Carboxy-7-carbaguanine + Ammonia (R10002, EC 4.3.99.3). Catalysed by 7-carboxy-7-deazaguanine synthase: Noca_1098.
(7) 7-Carboxy-7-carbaguanine => 7-Cyano-7-carbaguanine. 2 ATP + Ammonia + 7-Carboxy-7-carbaguanine <=> 2 AMP + 2 Diphosphate + 7-Cyano-7-carbaguanine (R09978, EC 6.3.4.20). Catalysed by 7-cyano-7-deazaguanine synthase: Noca_1097.
(8) 7-Cyano-7-carbaguanine => 7-Aminomethyl-7-carbaguanine. Reaction R07605. No gene is listed for this step.

## Reaction sequence 3 (genes listed for only part of it)
(1) GTP => (8S)-3',8-Cyclo-7,8-dihydroguanosine 5'-triphosphate. GTP + S-Adenosyl-L-methionine + Reduced acceptor <=> (8S)-3',8-Cyclo-7,8-dihydroguanosine 5'-triphosphate + 5'-Deoxyadenosine + L-Methionine + Acceptor (R09394, EC 4.1.99.22). Catalysed by GTP 3',8-cyclase: Noca_0574, Noca_2567.
(2) (8S)-3',8-Cyclo-7,8-dihydroguanosine 5'-triphosphate => Precursor Z. (8S)-3',8-Cyclo-7,8-dihydroguanosine 5'-triphosphate + H2O <=> Precursor Z + Diphosphate (R11372, EC 4.6.1.17). Catalysed by cyclic pyranopterin monophosphate synthase: Noca_0792.
(3) Precursor Z => Molybdopterin. Precursor Z + 2 Thiocarboxy-[sulfur-carrier protein] <=> Molybdopterin + 2 Sulfur-carrier protein (R09395, EC 2.8.1.12). Catalysed by molybdopterin synthase catalytic subunit: Noca_1526.
(4) Molybdopterin => Adenylated molybdopterin. Reaction R09726. No gene is listed for this step.
(5) Adenylated molybdopterin => Molybdoenzyme molybdenum cofactor. Adenylated molybdopterin + Molybdate <=> Molybdoenzyme molybdenum cofactor + AMP + H2O (R09735, EC 2.10.1.1). Catalysed by molybdopterin molybdotransferase: Noca_0791.

## Further reactions
- GTP => 2,5-Diamino-6-(5-phospho-D-ribosylamino)pyrimidin-4(3H)-one. GTP + 4 H2O <=> Formate + 2,5-Diamino-6-(5-phospho-D-ribosylamino)pyrimidin-4(3H)-one + 2 Orthophosphate (R00425, EC 3.5.4.25). Catalysed by GTP cyclohydrolase II: Noca_0866, Noca_1684; 3,4-dihydroxy 2-butanone 4-phosphate synthase / GTP cyclohydrolase II: Noca_2449.
- 7,8-Dihydroneopterin 3'-triphosphate => 6-Pyruvoyltetrahydropterin. 7,8-Dihydroneopterin 3'-triphosphate <=> 6-Pyruvoyltetrahydropterin + Triphosphate (R04286, EC 4.2.3.12). Catalysed by 6-pyruvoyltetrahydropterin/6-carboxytetrahydropterin synthase: Noca_1099.
- 7,8-Dihydroneopterin => 7,8-Dihydroxanthopterin. 7,8-Dihydroneopterin + Oxygen <=> 7,8-Dihydroxanthopterin + Formate + Glycolaldehyde (R11037, EC 1.13.11.81). Catalysed by 7,8-dihydroneopterin aldolase/epimerase/oxygenase: Noca_0447.
- 7,8-Dihydroneopterin <=> 7,8-Dihydromonapterin (R11073, EC 5.1.99.8). Catalysed by 7,8-dihydroneopterin aldolase/epimerase/oxygenase: Noca_0447.
- Tetrahydrofolate <=> THF-L-glutamate. ATP + Tetrahydrofolate + L-Glutamate <=> ADP + Orthophosphate + THF-L-glutamate (R00942, EC 6.3.2.17). Catalysed by dihydrofolate synthase / folylpolyglutamate synthase: Noca_3470.
- 4a-Hydroxytetrahydrobiopterin => Dihydrobiopterin. 4a-Hydroxytetrahydrobiopterin <=> Dihydrobiopterin + H2O (R04734, EC 4.2.1.96). Catalysed by 4a-hydroxytetrahydrobiopterin dehydratase: Noca_3393.
- Molybdoenzyme molybdenum cofactor => Cytidylyl molybdenum cofactor. Molybdoenzyme molybdenum cofactor + CTP <=> Cytidylyl molybdenum cofactor + Diphosphate (R11582, EC 2.7.7.76). Catalysed by molybdenum cofactor cytidylyltransferase: Noca_0225.
- Chorismate => 4-Amino-4-deoxychorismate. Chorismate + L-Glutamine <=> 4-Amino-4-deoxychorismate + L-Glutamate (R01716, EC 2.6.1.85). Catalysed by para-aminobenzoate synthetase: Noca_4527.
- THF-polyglutamate <=> THF-polyglutamate. ATP + THF-polyglutamate(n) + L-Glutamate <=> ADP + Orthophosphate + THF-polyglutamate(n+1) (R04241, EC 6.3.2.17). Catalysed by dihydrofolate synthase / folylpolyglutamate synthase: Noca_3470.

## Compounds on the reference map, across all species
GTP; Tetrahydrofolate; 5-Phospho-alpha-D-ribose 1-diphosphate; 4-Hydroxybenzoate; Chorismate; Glycolaldehyde; Dihydrobiopterin; Tetrahydrobiopterin; Dihydrofolate; Folate; 4-Aminobenzoate; Sepiapterin; Dihydropteroate; 5,6,7,8-Tetrahydromethanopterin; 6-(Hydroxymethyl)-7,8-dihydropterin; 2,5-Diamino-6-(5-phospho-D-ribosylamino)pyrimidin-4(3H)-one; Pyrimidodiazepine; 7,8-Dihydrobiopterin; THF-polyglutamate; 6-Pyruvoyltetrahydropterin; 6-Lactoyl-5,6,7,8-tetrahydropterin; 6-Hydroxymethyl-7,8-dihydropterin diphosphate; 7,8-Dihydroneopterin; 7,8-Dihydroneopterin 3'-triphosphate; Formamidopyrimidine nucleoside triphosphate; 2,5-Diaminopyrimidine nucleoside triphosphate; Molybdopterin; Dihydroneopterin phosphate; Neopterin; 7,8-Dihydromethanopterin; 2,5-Diamino-6-(5'-triphosphoryl-3',4'-trihydroxy-2'-oxopentyl)-amino-4-oxopyrimidine; Biopterin; THF-L-glutamate; 4-Amino-4-deoxychorismate; 4a-Hydroxytetrahydrobiopterin; 7-Cyano-7-carbaguanine; 7-Aminomethyl-7-carbaguanine; Molybdoenzyme molybdenum cofactor; Precursor Z; Tetrahydrosarcinapterin; Adenylated molybdopterin; Guanylyl molybdenum cofactor; 6-Carboxy-5,6,7,8-tetrahydropterin; 7-Carboxy-7-carbaguanine; L-threo-Tetrahydrobiopterin; 4-(beta-D-Ribofuranosyl)aniline 5'-phosphate; N-[(7,8-Dihydropterin-6-yl)methyl]-4-(beta-D-ribofuranosyl)aniline 5'-phosphate; 7,8-Dihydroneopterin 2'-phosphate; 7,8-Dihydroneopterin 2',3'-cyclic phosphate; 5,6,7,8-Tetrahydromonapterin; 7,8-Dihydromonapterin; 7,8-Dihydroxanthopterin; 7,8-Dihydromonapterin 3'-triphosphate; 4-(beta-D-Ribofuranosyl)phenol 5'-phosphate; (8S)-3',8-Cyclo-7,8-dihydroguanosine 5'-triphosphate; Cytidylyl molybdenum cofactor; Thio-molybdenum cofactor; 6-(1'-Hydroxy-2'-oxopropyl)-tetrahydropterin

Name of this pathway: Folate biosynthesis - Nocardioides sp. JS614
KEGG pathway nca00790
Class: Metabolism > Metabolism of cofactors and vitamins

## Related pathways
- Purine metabolism; Benzoate degradation; Phenylalanine, tyrosine and tryptophan biosynthesis; One carbon pool by folate; Methane metabolism
